# One carbon pool by folate - Chlorobaculum parvum
KEGG pathway cpc00670
Organism: Chlorobaculum parvum (Prokaryotes > Bacteria > Chlorobiota > Chlorobaculum)
Projected from a reference pathway through KEGG orthologs, so not all of it need apply to this organism.
Class: Metabolism > Metabolism of cofactors and vitamins

[C1-unit interconversion, prokaryotes (module M00140, partly present)]
(1) Tetrahydrofolate <=> 5,10-Methylenetetrahydrofolate. 5,10-Methylenetetrahydrofolate + Glycine + H2O <=> Tetrahydrofolate + L-Serine (R00945, EC 2.1.2.1). Catalysed by glycine hydroxymethyltransferase: Cpar_1518.
(2) 5,10-Methylenetetrahydrofolate <=> 5,10-Methenyltetrahydrofolate. 5,10-Methylenetetrahydrofolate + NADP+ <=> 5,10-Methenyltetrahydrofolate + NADPH (R01220, EC 1.5.1.5). Catalysed by methylenetetrahydrofolate dehydrogenase (NADP+) / methenyltetrahydrofolate cyclohydrolase: Cpar_0686.
(3) 5,10-Methenyltetrahydrofolate <=> 10-Formyltetrahydrofolate. 5,10-Methenyltetrahydrofolate + H2O <=> 10-Formyltetrahydrofolate + H+ (R01655, EC 3.5.4.9). Catalysed by methylenetetrahydrofolate dehydrogenase (NADP+) / methenyltetrahydrofolate cyclohydrolase: Cpar_0686; methenyltetrahydrofolate cyclohydrolase: Cpar_0687.
(4) 10-Formyltetrahydrofolate <=> Tetrahydrofolate. Reaction R00943. No gene is listed for this step.

[Further reactions]
  5-Methyltetrahydrofolate <=> Tetrahydrofolate. 5-Methyltetrahydrofolate + L-Homocysteine <=> Tetrahydrofolate + L-Methionine (R00946, EC 2.1.1.13). Catalysed by 5-methyltetrahydrofolate--homocysteine methyltransferase: Cpar_0346.
  Tetrahydrofolate <=> 5,10-Methylenetetrahydrofolate. [Protein]-S8-aminomethyldihydrolipoyllysine + Tetrahydrofolate <=> Dihydrolipoylprotein + 5,10-Methylenetetrahydrofolate + Ammonia (R04125, EC 2.1.2.10). Catalysed by glycine cleavage system T protein (aminomethyltransferase): Cpar_0418.
  5,10-Methylenetetrahydrofolate <=> Dihydrofolate. dUMP + 5,10-Methylenetetrahydrofolate <=> Dihydrofolate + dTMP (R02101, EC 2.1.1.45). Catalysed by thymidylate synthase: Cpar_0292.
  5,10-Methylenetetrahydrofolate <=> Tetrahydrofolate. 5,10-Methylenetetrahydrofolate + dUMP + NADPH + H+ <=> Tetrahydrofolate + dTMP + NADP+ (R06613, EC 2.1.1.148). Catalysed by thymidylate synthase (FAD): Cpar_0404.
  5,10-Methylenetetrahydrofolate => 5-Methyltetrahydrofolate. 5-Methyltetrahydrofolate + NAD+ <=> 5,10-Methylenetetrahydrofolate + NADH + H+ (R07168, EC 1.5.1.54). Catalysed by methylenetetrahydrofolate reductase (NADH): Cpar_0790.
  5,10-Methenyltetrahydrofolate => Folinic acid. Folinic acid <=> 5,10-Methenyltetrahydrofolate + H2O (R02300, EC 2.1.2.10). Catalysed by glycine cleavage system T protein (aminomethyltransferase): Cpar_0418.
  Folinic acid => 5,10-Methenyltetrahydrofolate. ATP + Folinic acid + H+ <=> ADP + Orthophosphate + 5,10-Methenyltetrahydrofolate (R02301, EC 6.3.3.2). Catalysed by 5-formyltetrahydrofolate cyclo-ligase: Cpar_0978.
  5,10-Methenyltetrahydrofolate => Tetrahydrofolate. 5'-Phosphoribosylglycinamide + 5,10-Methenyltetrahydrofolate + H2O <=> 5'-Phosphoribosyl-N-formylglycinamide + Tetrahydrofolate (R04326, EC 2.1.2.2). Catalysed by phosphoribosylglycinamide formyltransferase 1: Cpar_1717.
  10-Formyltetrahydrofolate => Tetrahydrofolate. 10-Formyltetrahydrofolate + H2O <=> Formate + Tetrahydrofolate (R00944, EC 3.5.1.10). Catalysed by formyltetrahydrofolate deformylase: Cpar_1675.
  10-Formyltetrahydrofolate => Tetrahydrofolate. L-Methionyl-tRNA + 10-Formyltetrahydrofolate <=> Tetrahydrofolate + N-Formylmethionyl-tRNA (R03940, EC 2.1.2.9). Catalysed by methionyl-tRNA formyltransferase: Cpar_1549.
  10-Formyltetrahydrofolate <=> Tetrahydrofolate. 10-Formyltetrahydrofolate + 5'-Phosphoribosylglycinamide <=> Tetrahydrofolate + 5'-Phosphoribosyl-N-formylglycinamide (R04325, EC 2.1.2.2). Catalysed by phosphoribosylglycinamide formyltransferase 1: Cpar_1717.
  10-Formyltetrahydrofolate <=> Tetrahydrofolate. 10-Formyltetrahydrofolate + 1-(5'-Phosphoribosyl)-5-amino-4-imidazolecarboxamide <=> Tetrahydrofolate + 1-(5'-Phosphoribosyl)-5-formamido-4-imidazolecarboxamide (R04560, EC 2.1.2.3). Catalysed by phosphoribosylaminoimidazolecarboxamide formyltransferase / IMP cyclohydrolase: Cpar_1716.

[Modules complete in this genome]
  Glycine cleavage system (M00621)
